1,4-dihydroxy-2-naphthoate biosynthesis in Actinoplanes xinjiangensis

Class: Quinol/quinone metabolism. Proteins placed by automatic annotation (unreviewed entries).

Other members. Genes: BC793_11783 (A0A316F874)
